Pathway: Thiamine metabolism - Ruania halotolerans
KEGG pathway rhal00730
Organism: Ruania halotolerans (Prokaryotes > Bacteria > Actinomycetota > Ruania)
Genes are placed on KEGG's reference pathway by orthology. The organism may not use every step.
Class: Metabolism > Metabolism of cofactors and vitamins

## Reactions
* Thiamin monophosphate => Thiamin diphosphate. ATP + Thiamin monophosphate <=> ADP + Thiamin diphosphate (R00617, EC 2.7.4.16). Catalysed by thiamine-monophosphate kinase: LQF10_06955.
* Thiamin monophosphate => Thiamine. Thiamin monophosphate + H2O <=> Thiamine + Orthophosphate (R02135, EC 3.1.3.100). Catalysed by ribosome biogenesis GTPase / thiamine phosphate phosphatase: rsgA (LQF10_05840).
* Thiamin diphosphate => Thiamin monophosphate. Thiamin diphosphate + H2O <=> Thiamin monophosphate + Orthophosphate (R00615, EC 3.6.1.-). Catalysed by ribosome biogenesis GTPase / thiamine phosphate phosphatase: rsgA.
* Thiamin diphosphate => Thiamin triphosphate. Thiamin diphosphate + ADP <=> Thiamin triphosphate + AMP (R11319, EC 2.7.4.3). Catalysed by adenylate kinase: LQF10_15050.
* D-Glyceraldehyde 3-phosphate + Pyruvate => 1-Deoxy-D-xylulose 5-phosphate. Pyruvate + D-Glyceraldehyde 3-phosphate <=> 1-Deoxy-D-xylulose 5-phosphate + CO2 (R05636, EC 2.2.1.7). Catalysed by 1-deoxy-D-xylulose-5-phosphate synthase: dxs (LQF10_09855).
* [Enzyme]-cysteine + L-Cysteine => [Enzyme]-S-sulfanylcysteine. [Enzyme]-cysteine + L-Cysteine <=> [Enzyme]-S-sulfanylcysteine + L-Alanine (R07460, EC 2.8.1.7). Catalysed by cysteine desulfurase: LQF10_04700, LQF10_06200.
